Carbohydrate-active enzymes of one genome, by CAZy family (locus or protein name [GenBank protein]).
Glycoside Hydrolases (GH) in 20 proteins; GlycosylTransferases (GT) in 24 proteins; Carbohydrate-Binding Modules (CBM) in 8 proteins

GH1
  E4N90_04800 [UTD08905.1]
GH2
  E4N90_05275 [UTD07379.1]
GH3
  E4N90_13225 [UTD08857.1]
  E4N90_07635 [UTD07825.1]
GH13
  E4N90_00500 [UTD06494.1]
  E4N90_12790 [UTD08776.1]
GH20
  E4N90_05310 [UTD07386.1]
GH23
  E4N90_02685 [UTD06905.1]
GH23+CBM50+CBM50
  E4N90_03260 [UTD07010.1]
GH29
  E4N90_10930 [UTD08428.1]
GH33
  E4N90_10975 [UTD08437.1]
GH36
  E4N90_06565 [UTD07620.1]
GH57
  E4N90_08135 [UTD07915.1]
  E4N90_06835 [UTD07672.1]
GH63
  E4N90_08595 [UTD08003.1]
GH77
  E4N90_01940 (MalQ) [UTD06762.1]
GH166
  E4N90_05835 [UTD07485.1]
GH171
  E4N90_03470 [UTD07050.1]
GHnc
  E4N90_10895 [UTD08424.1]
GT2
  E4N90_06675 [UTD07642.1]
  E4N90_06655 [UTD07638.1]
  E4N90_06710 [UTD07649.1]
  E4N90_06720 [UTD07651.1]
  E4N90_06640 [UTD07635.1]
  E4N90_03465 [UTD07049.1]
  E4N90_06670 [UTD07641.1]
  E4N90_02820 [UTD06930.1]
GT4
  E4N90_11445 [UTD08526.1]
  E4N90_06685 [UTD07644.1]
  E4N90_06665 (fragment) [UTD07640.1]
  E4N90_04095 [UTD07171.1]
  E4N90_06635 [UTD07634.1]
  E4N90_06135 [UTD07538.1]
GT5
  E4N90_05960 (GlgA) [UTD07508.1]
GT26
  E4N90_04835 [UTD07301.1]
GT28
  E4N90_04375 (MurG) [UTD07221.1]
GT35
  E4N90_01835 [UTD06742.1]
GT51
  E4N90_05225 [UTD07370.1]
  E4N90_03290 (PbpC) [UTD07016.1]
GT119
  E4N90_07035 (RodA) [UTD07710.1]
  E4N90_07735 (FtsW) [UTD07844.1]
GTnc
  E4N90_04675 [UTD07270.1]
  E4N90_04680 [UTD07271.1]
CBM48+GH13
  E4N90_12820 (GlgX) [UTD08782.1]
CBM50
  E4N90_05235 [UTD07372.1]
  E4N90_02680 [UTD06904.1]
  E4N90_13255 [UTD08863.1]
CBM50+CBM50
  E4N90_02260 [UTD06825.1]
  E4N90_07295 [UTD07759.1]
  E4N90_00170 [UTD06433.1]

Together, these records describe Treponema denticola OKA3.